Organism: Atlantibacter hermannii NBRC 105704. Proteins placed by automatic annotation (unreviewed entries).

Sub-pathway: 2-hydroxy-3-oxobutyl phosphate from D-ribulose 5-phosphate
Step 1 of 1: 3,4-dihydroxy-2-butanone-4-phosphate synthase (EC 4.1.99.12). Genes: ribB (EH105704_19_00190, H5V6U4)
  D-ribulose 5-phosphate = (2S)-2-hydroxy-3-oxobutyl phosphate + formate + H(+) [RHEA:18457]

Sub-pathway: 5-amino-6-(D-ribitylamino)uracil from GTP
Step 1 of 4: GTP cyclohydrolase II (EC 3.5.4.25). Genes: ribA (EH105704_12_00230, H5V579)
  GTP + 4 H2O = 2,5-diamino-6-hydroxy-4-(5-phosphoribosylamino)-pyrimidine + formate + 2 phosphate + 3 H(+) [RHEA:23704]
Step 2 of 4: diaminohydroxyphosphoribosylaminopyrimidine deaminase (EC 3.5.4.26); 5-amino-6-(5-phosphoribosylamino)uracil reductase (EC 1.1.1.193). Genes: ribD (EH105704_10_00130, H5V4J8)
  2,5-diamino-6-hydroxy-4-(5-phosphoribosylamino)-pyrimidine + H2O + H(+) = 5-amino-6-(5-phospho-D-ribosylamino)uracil + NH4(+) [RHEA:21868]
  5-amino-6-(5-phospho-D-ribitylamino)uracil + NADP(+) = 5-amino-6-(5-phospho-D-ribosylamino)uracil + NADPH + H(+) [RHEA:17845]

Sub-pathway: riboflavin from 2-hydroxy-3-oxobutyl phosphate and 5-amino-6-(D-ribitylamino)uracil
Step 1 of 2: 6,7-dimethyl-8-ribityllumazine synthase (EC 2.5.1.78). Genes: ribH (EH105704_10_00120, H5V4J7)
  (2S)-2-hydroxy-3-oxobutyl phosphate + 5-amino-6-(D-ribitylamino)uracil = 6,7-dimethyl-8-(1-D-ribityl)lumazine + phosphate + 2 H2O + H(+) [RHEA:26152]
Step 2 of 2: riboflavin synthase (EC 2.5.1.9). Genes: ribE (EH105704_01_00320, H5UYM3)
  2 6,7-dimethyl-8-(1-D-ribityl)lumazine + H(+) = 5-amino-6-(D-ribitylamino)uracil + riboflavin [RHEA:20772]

Pathway: riboflavin biosynthesis (cofactor biosynthesis) in Atlantibacter hermannii NBRC 105704.
